Mitochondrial Dystonia
Mus musculus, Rat Genome Database disease ontology annotations

Identifier: DOID:9003660
Synonyms: maternally-inherited mitochondrial dystonia; mitochondrial DNA-related dystonia; mtDNA-related dystonia
Parent terms: is a dystonia
Evidence codes: ISO sequence orthology

Genes annotated directly (1):
- mt-Tc (tRNA cysteine, mitochondrial): ISO from ClinVar PMID:17724295
